EMBL GEMs Arthrobacter alpinus R3 8: Sulfur metabolism
Organism: Arthrobacter alpinus R3 8
4 reactions and 3 genes.
The model file names no subsystems; reactions are grouped by the subsystem or pathway that their identifiers have in BiGG, VMH, KEGG or MetaCyc, so a group may be only a fragment of its pathway.

1. FMNH2 dependent monooxygenase (FDMOtau)
   Reduced FMN + O2 + Taurine -> Aminoacetaldehyde + FMN + H+ + H2O + Sulfite  (cytosol)

2. Aminoacetaldehyde oxidation (ALDD31)
   Aminoacetaldehyde + H2O + NAD+ -> Glycine + 2 H+ + NADH  (cytosol)
   Genes: WP_062005594.1

3. MSHAMID
   H2O + Bimane conjugated mycothiol (mtb) -> 1D-myo-inositol 2-deoxy-D-glucopyranoside + Acetyl-cystine-bimane  (cytosol)
   Genes: WP_062005402.1

4. Mycothiol synthase (MSHS)
   Acetyl-CoA + Cys-1D-myo-inositol 2-deoxy-D-glucopyranoside -> CoA + Mycothiol (reduced)  (cytosol)
   Genes: WP_062007590.1

Genes: WP_062005594.1, WP_062005402.1, WP_062007590.1